# Limonene and pinene degradation - Erwinia persicina
KEGG pathway epe00903
Organism: Erwinia persicina (Prokaryotes > Bacteria > Enterobacteria > Erwinia)
Derived from the reference map by orthology, which does not show that the pathway is active here.
Class: Metabolism > Metabolism of terpenoids and polyketides

Reactions
* Perillyl aldehyde => Perillic acid. Perillyl aldehyde + H2O + NAD+ <=> Perillic acid + NADH + H+ (R06366, EC 1.2.1.3). Catalysed by aldehyde dehydrogenase (NAD+): CI789_04815, CI789_18740.
* Limonene-1,2-epoxide => Limonene-1,2-diol. Limonene-1,2-epoxide + H2O <=> Limonene-1,2-diol (R05784, EC 3.3.2.8). Catalysed by limonene-1,2-epoxide hydrolase: CI789_22610.
* (4S)-Limonene-1,2-epoxide => (1R,2R,4S)-Limonene-1,2-diol. (4S)-Limonene-1,2-epoxide + H2O <=> (1R,2R,4S)-Limonene-1,2-diol (R09387, EC 3.3.2.8). Catalysed by limonene-1,2-epoxide hydrolase: CI789_22610.
